Organism: Nocardia terpenica. Proteins placed by automatic annotation (unreviewed entries).

Member: 2-phospho-L-lactate transferase (EC 2.7.8.28). Genes: fbiA (AWN90_01950, A0A164KX36)
  enolpyruvoyl-2-diphospho-5'-guanosine + 7,8-didemethyl-8-hydroxy-5-deazariboflavin = dehydro coenzyme F420-0 + GMP + H(+) [RHEA:27510]
Member: phosphoenolpyruvate guanylyltransferase (EC 2.7.7.105). Genes: fbiD (AWN90_06465, A0A161XAM9)
  phosphoenolpyruvate + GTP + H(+) = enolpyruvoyl-2-diphospho-5'-guanosine + diphosphate [RHEA:30519]
Member: coenzyme F420-1:gamma-L-glutamate ligase (EC 6.3.2.34); coenzyme F420-0:L-glutamate ligase (EC 6.3.2.31); dehydro coenzyme F420 reductase (EC 1.3.8.17). Genes: fbiB (AWN90_01955, A0A164KM44)
  oxidized coenzyme F420-1 + GTP + L-glutamate = oxidized coenzyme F420-2 + GDP + phosphate + H(+) [RHEA:30523]
  oxidized coenzyme F420-0 + GTP + L-glutamate = oxidized coenzyme F420-1 + GDP + phosphate + H(+) [RHEA:30555]
  oxidized coenzyme F420-0 + FMN + H(+) = dehydro coenzyme F420-0 + FMNH2 [RHEA:60360]

Pathway: coenzyme F420 biosynthesis (cofactor biosynthesis) in Nocardia terpenica.
